# Lipid metabolism > lipid degradation > phospholipase activities > phospholipase D activities

Organism: Coffea canephora
Source: MapMan bin assignment (PLAZA 5.0)

Lipid metabolism > lipid degradation > phospholipase activities > phospholipase D activities > phospholipase D (PLD-alpha) (4):
- Cc04_g04260
- Cc08_g00710
- Cc08_g00730
- Cc06_g08420

Lipid metabolism > lipid degradation > phospholipase activities > phospholipase D activities > phospholipase D (PLD-beta/gamma) (2):
Cc02_g37050, Cc08_g13820

Lipid metabolism > lipid degradation > phospholipase activities > phospholipase D activities > phospholipase D (PLD-delta) (1):
Cc07_g11360

Lipid metabolism > lipid degradation > phospholipase activities > phospholipase D activities > phospholipase D (PLD-epsilon) (1):
- Cc04_g02060

Lipid metabolism > lipid degradation > phospholipase activities > phospholipase D activities > phospholipase D (PLD-zeta) (2):
Cc02_g34510, Cc03_g01430

Identifier: 5.7.2.4
Parent bin: Lipid metabolism > lipid degradation > phospholipase activities
Child terms with annotated genes: Lipid metabolism > lipid degradation > phospholipase activities > phospholipase D activities > phospholipase D (PLD-alpha) (4); Lipid metabolism > lipid degradation > phospholipase activities > phospholipase D activities > phospholipase D (PLD-beta/gamma) (2); Lipid metabolism > lipid degradation > phospholipase activities > phospholipase D activities > phospholipase D (PLD-delta) (1); Lipid metabolism > lipid degradation > phospholipase activities > phospholipase D activities > phospholipase D (PLD-epsilon) (1); Lipid metabolism > lipid degradation > phospholipase activities > phospholipase D activities > phospholipase D (PLD-zeta) (2)
